Carbohydrate-active enzymes of one genome, by CAZy family (locus or protein name [GenBank protein]).
Glycoside Hydrolases (GH) in 17 proteins; GlycosylTransferases (GT) in 45 proteins; Carbohydrate Esterases (CE) in 3 proteins; Carbohydrate-Binding Modules (CBM) in 7 proteins

GH1 (1): NYR79_03020 [WGE71853.1]
GH2 (1): NYR79_09280 [WGE71031.1]
GH3 (1): NYR79_05550 (NagZ) [WGE70330.1]
GH13 (1): NYR79_04480 (TreC) [WGE72128.1]
GH20 (1): NYR79_05625 [WGE70344.1]
GH23 (3): NYR79_00420 (MltF) [WGE71382.1]; NYR79_01210 (MltC) [WGE71525.1]; NYR79_07695 [WGE70734.1]
GH32 (1): NYR79_04120 [WGE72057.1]
GH36 (1): NYR79_05750 [WGE70369.1]
GH77 (1): NYR79_10285 (MalQ) [WGE71223.1]
GH102 (1): NYR79_06670 (MltA) [WGE70542.1]
GH103 (1): NYR79_07495 [WGE70695.1]
GHnc (1): NYR79_02945 (MltG) [WGE71841.1]
GT2 (7): NYR79_04990 [WGE72224.1]; NYR79_03690 (PgaC) [WGE71980.1]; NYR79_08465 [WGE70880.1]; NYR79_09675 [WGE71104.1]; NYR79_09680 [WGE71105.1]; NYR79_02915 [WGE71835.1]; NYR79_00820 [WGE71452.1]
GT4 (1): NYR79_10655 [WGE71286.1]
GT5 (1): NYR79_08685 (GlgA) [WGE70919.1]
GT8 (4): NYR79_02210 (fragment) [WGE71704.1]; NYR79_03120 [WGE71869.1]; NYR79_06530 [WGE70516.1]; NYR79_07705 [WGE70736.1]
GT9 (4): NYR79_01030 (WaaF) [WGE71493.1]; NYR79_08455 [WGE70878.1]; NYR79_01025 (RfaC) [WGE71492.1]; NYR79_09070 [WGE70992.1]
GT19 (1): NYR79_00035 (LpxB) [WGE71307.1]
GT25 (3): NYR79_04675 [WGE72163.1]; NYR79_09075 [WGE70993.1]; NYR79_09690 [WGE71107.1]
GT26 (1): NYR79_01505 (RffM) [WGE71571.1]
GT28 (1): NYR79_04260 (MurG) [WGE72085.1]
GT30 (1): NYR79_05445 (WaaA) [WGE72307.1]
GT32 (1): NYR79_03365 [WGE71917.1]
GT35 (2): NYR79_08680 [WGE70918.1]; NYR79_10245 (GlgP) [WGE71215.1]
GT41 (1): NYR79_02260 [WGE71714.1]
GT51 (3): NYR79_02985 (MrcB) [WGE71846.1]; NYR79_05320 [WGE72283.1]; NYR79_06850 (MtgA) [WGE72343.1]
GT52 (1): NYR79_09695 [WGE71108.1]
GT56 (1): NYR79_01515 [WGE71573.1]
GT80 (1): NYR79_02565 [WGE71768.1]
GT107+GT107 (1): NYR79_02345 [WGE71730.1]
GT111 (1): NYR79_00815 [WGE71451.1]
GT111+GT8 (1): NYR79_00830 [WGE71454.1]
GT119 (2): NYR79_04255 (FtsW) [WGE72084.1]; NYR79_02010 (RodA) [WGE71669.1]
GT120 (1): NYR79_01510 (WzyE) [WGE71572.1]
GT121 (1): NYR79_05450 [WGE72308.1]
GT122 (1): NYR79_10650 [WGE71285.1]
GT129 (1): NYR79_09685 [WGE71106.1]
GTnc (1): NYR79_01305 [WGE71543.1]
CE4+GH153 (1): NYR79_03685 (PgaB) [WGE71979.1]
CE9 (1): NYR79_01570 (NagA) [WGE71584.1]
CE11 (1): NYR79_04290 (LpxC) [WGE72091.1]
CBM13 (1): NYR79_03805 [WGE72003.1]
CBM48+GH13 (2): NYR79_08700 (GlgB) [WGE70922.1]; NYR79_08695 (GlgX) [WGE70921.1]
CBM50 (4): NYR79_03725 [WGE71987.1]; NYR79_00880 (LysM) [WGE71464.1]; NYR79_05420 [WGE72303.1]; NYR79_03735 [WGE71989.1]

This is Actinobacillus equuli subsp. haemolyticus 3524.